Oxidative phosphorylation - Agrilus planipennis (emerald ash borer)
KEGG pathway apln00190
Organism: Agrilus planipennis (emerald ash borer) (Eukaryotes > Animals > Insects > Coleoptera)
Projected from a reference pathway through KEGG orthologs, so not all of it need apply to this organism.
Class: Metabolism > Energy metabolism

Reactions
Succinate + Quinone => Fumarate + Hydroquinone. Quinone + Succinate <=> Hydroquinone + Fumarate (R02164, EC 1.3.5.1). Catalysed by succinate dehydrogenase (ubiquinone) flavoprotein subunit: 108741949, 108734889; succinate dehydrogenase (ubiquinone) iron-sulfur subunit: 112906072, 108737215, SdhB (108733599); succinate dehydrogenase (ubiquinone) cytochrome b560 subunit: 108738376, 108738399; succinate dehydrogenase (ubiquinone) membrane anchor subunit: SdhD (112905956), 108743913.
Ubiquinone + NADH + H+ => Ubiquinol + NAD+. Ubiquinone + NADH + H+ + 4 H+ <=> Ubiquinol + NAD+ + 4 H+ (R11945, EC 7.1.1.2). Catalysed by NADH-ubiquinone oxidoreductase chain 1: ND1 (28479658); NADH-ubiquinone oxidoreductase chain 2: ND2 (28479666); NADH-ubiquinone oxidoreductase chain 3: ND3 (28479679); NADH-ubiquinone oxidoreductase chain 4: ND4 (28479651); NADH-ubiquinone oxidoreductase chain 4L: ND4L (28479652); NADH-ubiquinone oxidoreductase chain 5: ND5 (28479649); NADH-ubiquinone oxidoreductase chain 6: ND6 (28479655); NADH dehydrogenase (ubiquinone) Fe-S protein 1: ND-75 (108741989); NADH dehydrogenase (ubiquinone) Fe-S protein 2: ND-49 (108740860), 108734340; NADH dehydrogenase (ubiquinone) Fe-S protein 3: ND-30 (108744291); NADH dehydrogenase (ubiquinone) Fe-S protein 7: 108732573; NADH dehydrogenase (ubiquinone) Fe-S protein 8: ND-23 (108744559); NADH dehydrogenase (ubiquinone) flavoprotein 1: ND-51 (108745091); NADH dehydrogenase (ubiquinone) flavoprotein 2: 108737513.
Ubiquinone + Succinate <=> Ubiquinol + Fumarate (R13223, EC 1.3.5.1). Catalysed by succinate dehydrogenase (ubiquinone) flavoprotein subunit: 108741949, 108734889; succinate dehydrogenase (ubiquinone) iron-sulfur subunit: 112906072, 108737215, SdhB.

Other genes on the map
ND-18 (108742746): NADH dehydrogenase [ubiquinone] iron-sulfur protein 4, mitochondrial [K03937]
ND-15 (108744441): NADH dehydrogenase [ubiquinone] iron-sulfur protein 5 [K03938]
ND-13A (108736577): NADH dehydrogenase [ubiquinone] iron-sulfur protein 6, mitochondrial [K03939]
108737311: uncharacterized protein LOC108737311 [K03945]
108740117: NADH dehydrogenase [ubiquinone] 1 alpha subcomplex subunit 2-like [K03946]
108733704: NADH dehydrogenase [ubiquinone] 1 alpha subcomplex subunit 2-like [K03946]
ND-MLRQ (108743597): cytochrome c oxidase subunit NDUFA4 [K03948]
ND-13B (108740336): NADH dehydrogenase [ubiquinone] 1 alpha subcomplex subunit 5 [K03949]
ND-B14 (108735837): NADH dehydrogenase [ubiquinone] 1 alpha subcomplex subunit 6 [K03950]
108732970: NADH dehydrogenase [ubiquinone] 1 alpha subcomplex subunit 7 [K03951]
ND-19 (108738696): NADH dehydrogenase [ubiquinone] 1 alpha subcomplex subunit 8 [K03952]
ND-39 (108736565): NADH dehydrogenase [ubiquinone] 1 alpha subcomplex subunit 9, mitochondrial [K03953]
ND-42 (108740199): NADH dehydrogenase [ubiquinone] 1 alpha subcomplex subunit 10, mitochondrial [K03954]
ND-ACP (108739553): acyl carrier protein, mitochondrial isoform X1 [K03955]
ND-B14.7 (108738293): NADH dehydrogenase [ubiquinone] 1 alpha subcomplex subunit 11 [K03956]
112905841: probable NADH dehydrogenase [ubiquinone] 1 alpha subcomplex subunit 12 [K11352]
108743688: probable NADH dehydrogenase [ubiquinone] 1 alpha subcomplex subunit 12 [K11352]
ND-B16.6 (108739046): NADH dehydrogenase [ubiquinone] 1 alpha subcomplex subunit 13 [K11353]
108741797: NADH dehydrogenase [ubiquinone] 1 beta subcomplex subunit 2, mitochondrial [K03958]
ND-B12 (108735956): NADH dehydrogenase [ubiquinone] 1 beta subcomplex subunit 3 [K03959]
ND-B15 (108738563): NADH dehydrogenase [ubiquinone] 1 beta subcomplex subunit 4 [K03960]
ND-SGDH (108733418): NADH dehydrogenase [ubiquinone] 1 beta subcomplex subunit 5, mitochondrial [K03961]
108734475: uncharacterized protein LOC108734475 [K03962]
108736705: uncharacterized protein LOC108736705 [K03962]
112905757: NADH dehydrogenase [ubiquinone] 1 beta subcomplex subunit 7-like [K03963]
112906737: NADH dehydrogenase [ubiquinone] 1 beta subcomplex subunit 7-like [K03963]
112904519: NADH dehydrogenase [ubiquinone] 1 beta subcomplex subunit 7-like [K03963]
108742252: NADH dehydrogenase [ubiquinone] 1 beta subcomplex subunit 7 [K03963]
108741205: NADH dehydrogenase [ubiquinone] 1 beta subcomplex subunit 8, mitochondrial-like [K03964]
108734323: NADH dehydrogenase [ubiquinone] 1 beta subcomplex subunit 8, mitochondrial [K03964]
108738671: NADH dehydrogenase [ubiquinone] 1 beta subcomplex subunit 9 [K03965]
108744459: NADH dehydrogenase [ubiquinone] 1 beta subcomplex subunit 9-like [K03965]
ND-PDSW (108736103): NADH dehydrogenase [ubiquinone] 1 beta subcomplex subunit 10 [K03966]
NP15.6 (108737655): NADH dehydrogenase [ubiquinone] 1 beta subcomplex subunit 11, mitochondrial [K11351]
ND-B14.5B (108740222): NADH dehydrogenase [ubiquinone] 1 subunit C2 [K03968]
108734322: cytochrome b-c1 complex subunit Rieske, mitochondrial-like [K00411; EC 7.1.1.8]
108734329: cytochrome b-c1 complex subunit Rieske, mitochondrial-like [K00411; EC 7.1.1.8]
CYTB (28479656): cytochrome b [K00412]
Cyt-c1 (108737205): cytochrome c1, heme protein, mitochondrial [K00413]
UQCR-C2 (108733993): cytochrome b-c1 complex subunit 2, mitochondrial [K00415]
108739637: cytochrome b-c1 complex subunit 6, mitochondrial [K00416]
112904101: cytochrome b-c1 complex subunit 6, mitochondrial-like [K00416]
112905368: cytochrome b-c1 complex subunit 7-like [K00417]
112905369: cytochrome b-c1 complex subunit 7-like [K00417]
108743147: cytochrome b-c1 complex subunit 7-like [K00417]
UQCR-Q (108738481): cytochrome b-c1 complex subunit 8 [K00418]
108744925: cytochrome b-c1 complex subunit 9 [K00419]
108742688: cytochrome b-c1 complex subunit 10-like [K00420]
Cox10 (108733764): protoheme IX farnesyltransferase, mitochondrial [K02257; EC 2.5.1.141]
COX3 (28479677): cytochrome c oxidase subunit III [K02262]
COX1 (28479670): cytochrome c oxidase subunit I [K02256; EC 7.1.1.9]
COX2 (28479672): cytochrome c oxidase subunit II [K02261]
Cox4 (108734448): cytochrome c oxidase subunit 4 isoform 1, mitochondrial [K02263]
108734798: uncharacterized protein LOC108734798 [K02263]
COX5A (108737331): cytochrome c oxidase subunit 5A, mitochondrial-like [K02264]
108738305: cytochrome c oxidase subunit 5A, mitochondrial-like [K02264]
108741888: cytochrome c oxidase subunit 5B, mitochondrial-like [K02265]
112905256: cytochrome c oxidase subunit 6A2, mitochondrial-like [K02266]
levy (108732615): cytochrome c oxidase subunit 6A1, mitochondrial [K02266]
108736675: cytochrome c oxidase subunit 6b-2-like [K02267]
COX6B (108737196): cytochrome c oxidase subunit 6B [K02267]
COX7AL (108740480): uncharacterized protein LOC108740480 [K02270]
Cox11 (108737534): cytochrome c oxidase assembly protein COX11, mitochondrial [K02258]
108739067: cytochrome c oxidase assembly protein COX15 homolog [K02259; EC 1.17.99.9]
112904247: cytochrome c oxidase copper chaperone-like [K02260]
108744106: cytochrome c oxidase copper chaperone [K02260]
108737872: cytochrome c [K08738]
108742630: cytochrome c-like [K08738]
108734399: ATP synthase subunit alpha, mitochondrial [K02132]
ATPsynbeta (108738952): ATP synthase subunit beta, mitochondrial [K02133; EC 7.1.2.2]
112906074: ATP synthase subunit gamma, mitochondrial-like isoform X1 [K02136]
ATPsyngamma (108733529): ATP synthase subunit gamma, mitochondrial [K02136]
ATPsyndelta (108742552): ATP synthase subunit delta, mitochondrial [K02134]
sun (108744289): protein stunted-like isoform X1 [K02135]
108741548: protein stunted-like [K02135]
ATPsynO (108739033): ATP synthase subunit O, mitochondrial [K02137]
ATP6 (28479676): ATP synthase F0 subunit 6 [K02126]
108741372: ATP synthase subunit b, mitochondrial-like [K02127]
ATPsynB (108735126): ATP synthase subunit b, mitochondrial [K02127]
108734041: ATP synthase lipid-binding protein, mitochondrial-like [K02128]
ATPsynC (108734042): ATP synthase lipid-binding protein, mitochondrial isoform X2 [K02128]
ATPsynD (108732449): ATP synthase subunit d, mitochondrial [K02138]
108733460: ATP synthase subunit d, mitochondrial-like [K02138]
ATPsynE (108743739): ATP synthase subunit e, mitochondrial [K02129]
ATPsynF (108736158): putative ATP synthase subunit f, mitochondrial [K02130]
ATPsynG (108740235): ATP synthase subunit g, mitochondrial [K02140]
108742114: ATP synthase-coupling factor 6, mitochondrial [K02131]
ATP8 (28479675): ATP synthase F0 subunit 8 [K02125]
Vha68-2 (108738043): V-type proton ATPase catalytic subunit A [K02145; EC 7.1.2.2]
Vha55 (108744975): V-type proton ATPase subunit B [K02147]
Vha44 (108734460): V-type proton ATPase subunit C [K02148]
108734588: V-type proton ATPase subunit D [K02149]
108734593: V-type proton ATPase subunit D 1-like [K02149]
112903989: V-type proton ATPase subunit E-like [K02150]
108733825: V-type proton ATPase subunit E [K02150]
108735649: V-type proton ATPase subunit F [K02151]
112904607: V-type proton ATPase subunit F-like [K02151]
Vha13 (108737015): V-type proton ATPase subunit G [K02152]
108742282: V-type proton ATPase subunit G-like [K02152]
VhaSFD (108736268): V-type proton ATPase subunit H isoform X1 [K02144]
Vha100-2 (108734714): V-type proton ATPase 116 kDa subunit a isoform X1 [K02154]
Vha100-1 (108735991): V-type proton ATPase 116 kDa subunit a [K02154]
108743343: V-type proton ATPase 16 kDa proteolipid subunit [K02155]
108738241: V-type proton ATPase 21 kDa proteolipid subunit-like [K03661]
108738240: V-type proton ATPase 21 kDa proteolipid subunit [K03661]
112903967: V-type proton ATPase subunit d [K02146]
108743493: V-type proton ATPase subunit d [K02146]
108739041: V-type proton ATPase subunit e 2 [K02153]
VhaAC45 (108741289): V-type proton ATPase subunit S1 [K03662]
Nurf-38 (108743986): inorganic pyrophosphatase [K11726; EC 3.6.1.1]

Modules complete in this genome
NADH:ubiquinone oxidoreductase, mitochondria (M00142)
NADH dehydrogenase (ubiquinone) Fe-S protein/flavoprotein complex, mitochondria (M00143)
Succinate dehydrogenase (ubiquinone) (M00148)
Cytochrome bc1 complex respiratory unit (M00151)
F-type ATPase, eukaryotes (M00158)
V-type ATPase, eukaryotes (M00160)
